NAD(+) biosynthesis in Roseococcus suduntuyensis

Class: Cofactor biosynthesis. Proteins placed by automatic annotation (unreviewed entries).

Sub-pathway: deamido-NAD(+) from nicotinate D-ribonucleotide
Step 1 of 1: nicotinate-nucleotide adenylyltransferase (EC 2.7.7.18). Genes: nadD (GGQ83_000771, A0A840AB23)
  nicotinate beta-D-ribonucleotide + ATP + H(+) = deamido-NAD(+) + diphosphate [RHEA:22860]

Sub-pathway: NAD(+) from deamido-NAD(+) (L-Gln route)
Step 1 of 1: NAD(+) synthase (glutamine-hydrolyzing) (EC 6.3.5.1). Genes: nadE (GGQ83_002744, A0A840AFK0)
  deamido-NAD(+) + L-glutamine + ATP + H2O = L-glutamate + AMP + diphosphate + NAD(+) + H(+) [RHEA:24384]

Sub-pathway: iminoaspartate from L-aspartate (dehydrogenase route)
Step 1 of 1: aspartate dehydrogenase (EC 1.4.1.21). Genes: nadX (GGQ83_002067, A0A840AEI1)
  L-aspartate + NADP(+) + H2O = oxaloacetate + NH4(+) + NADPH + H(+) [RHEA:11784]
  L-aspartate + NAD(+) + H2O = oxaloacetate + NH4(+) + NADH + H(+) [RHEA:11788]
